FAD biosynthesis in Spirochaeta africana DSM 8902

Class: Cofactor biosynthesis. Proteins placed by automatic annotation (unreviewed entries).

Sub-pathway: FAD from FMN
Step 1 of 1: FAD synthase (EC 2.7.7.2). Genes: Spiaf_1537 (H9UJA3)
  FMN + ATP + H(+) = FAD + diphosphate [RHEA:17237]
